A KEGG organism pathway
Organism: Shouchella lehensis (Prokaryotes > Bacteria > Bacilli > Shouchella)
The steps and any description are KEGG's general ones. This genome's genes are matched to them by orthology.

Reactions:
* Benzoyl phosphate => Benzoate. Benzoyl phosphate + H2O <=> Benzoate + Orthophosphate (R01421, EC 3.6.1.7). Catalysed by acylphosphatase: BleG1_2121.
* Phenol => 4-Hydroxybenzoate. 4-Hydroxybenzoate <=> Phenol + CO2 (R01238, EC 4.1.1.61). Catalysed by flavin prenyltransferase: BleG1_2993.
* Benzamide => Benzoate. Benzamide + H2O <=> Benzoate + Ammonia (R05590, EC 3.5.1.4). Catalysed by amidase: BleG1_2585, BleG1_0681.

Name of this pathway: Aminobenzoate degradation - Shouchella lehensis
KEGG pathway ble00627
Class: Metabolism > Xenobiotics biodegradation and metabolism
